Tyrosine metabolism - Deinococcus puniceus
KEGG pathway dpu00350
Organism: Deinococcus puniceus (Prokaryotes > Bacteria > Deinococcota > Deinococcus)
Derived from the reference map by orthology, which does not show that the pathway is active here.
Class: Metabolism > Amino acid metabolism

Reactions:
- L-Tyrosine <=> 3-(4-Hydroxyphenyl)pyruvate. L-Tyrosine + 2-Oxoglutarate <=> 3-(4-Hydroxyphenyl)pyruvate + L-Glutamate (R00734, EC 2.6.1.1, 2.6.1.9). Catalysed by aspartate aminotransferase: SU48_06850; histidinol-phosphate aminotransferase: SU48_01035.
